Organism: Brachypodium distachyon
Source: BrachypodiumCyc table of 20230103 (computationally predicted pathway/genome database)

Steps:
1. β-D-fructofuranose 6-phosphate + D-glyceraldehyde 3-phosphate <=> D-erythrose 4-phosphate + D-xylulose 5-phosphate (EC 2.2.1.1)
   enzyme: transketolase, encoded by Bradi1g51670, Bradi5g07190
2. β-D-fructofuranose 6-phosphate + D-erythrose 4-phosphate <=> D-sedoheptulose 7-phosphate + D-glyceraldehyde 3-phosphate (EC 2.2.1.2)
   enzyme: transaldolase, encoded by Bradi2g59370, Bradi3g16927
3. D-sedoheptulose 7-phosphate + D-glyceraldehyde 3-phosphate <=> D-ribose 5-phosphate + D-xylulose 5-phosphate (EC 2.2.1.1)
   enzyme: transketolase, encoded by Bradi1g51670, Bradi5g07190
4. D-ribose 5-phosphate <=> D-ribulose 5-phosphate (EC 5.3.1.6)
   enzyme: ribose-5-phosphate isomerase, encoded by Bradi1g06750, Bradi1g55740, Bradi2g40570, Bradi5g05070
5. D-xylulose 5-phosphate <=> D-ribulose 5-phosphate (EC 5.1.3.1)
   enzyme: ribulose-phosphate 3-epimerase, encoded by Bradi1g73770, Bradi4g34610
   follows step 3
6. D-ribulose 5-phosphate + ATP => H+ + D-ribulose-1,5-bisphosphate + ADP (EC 2.7.1.19)
   enzyme: phosphoribulokinase, encoded by Bradi3g52400
   follows step 4
7. D-ribulose-1,5-bisphosphate + CO2 + H2O => 2 3-phospho-D-glycerate + 2 H+ (EC 4.1.1.39)
   enzyme: ribulose bisphosphate carboxylase, encoded by Bradi1g39206, Bradi2g13087, Bradi2g20985, Bradi3g26386, Bradi3g26391, Bradi3g27277, Bradi3g27325, Bradi4g08500, Bradi4g08800, Bradi5g04080
8. 3-phospho-D-glycerate <=> 2-phospho-D-glycerate (EC 5.4.2.12)
   enzyme: 2,3-bisphosphoglycerate-independent phosphoglycerate mutase, encoded by Bradi1g63510, Bradi2g53340, Bradi3g60040, Bradi4g05830
9. 2-phospho-D-glycerate <=> phosphoenolpyruvate + H2O (EC 4.2.1.11)
   enzyme: enolase, encoded by Bradi1g51540, Bradi1g67090, Bradi1g68080, Bradi3g22550, Bradi4g29250
   follows step 7
10. H+ + phosphoenolpyruvate + ADP => pyruvate + ATP (EC 2.7.1.40)
   enzyme: pyruvate kinase, encoded by Bradi1g12750, Bradi1g55500, Bradi1g63710, Bradi2g10530, Bradi2g45620, Bradi3g33930, Bradi4g22230, Bradi4g42810, Bradi5g26140
   follows step 7

Genes (39): Bradi1g51670, Bradi5g07190, Bradi2g59370, Bradi3g16927, Bradi1g06750, Bradi1g55740, Bradi2g40570, Bradi5g05070, Bradi1g73770, Bradi4g34610, Bradi3g52400, Bradi1g39206, Bradi2g13087, Bradi2g20985, Bradi3g26386, Bradi3g26391, Bradi3g27277, Bradi3g27325, Bradi4g08500, Bradi4g08800, Bradi5g04080, Bradi1g63510, Bradi2g53340, Bradi3g60040, Bradi4g05830, Bradi1g51540, Bradi1g67090, Bradi1g68080, Bradi3g22550, Bradi4g29250, Bradi1g12750, Bradi1g55500, Bradi1g63710, Bradi2g10530, Bradi2g45620, Bradi3g33930, Bradi4g22230, Bradi4g42810, Bradi5g26140

The pathway described above is: Rubisco shunt

Identifier: PWY-5723
Pathway class: Generation of Precursor Metabolites and Energy
Linked pathways: pyruvate -> pyruvate decarboxylation to acetyl CoA I
Evidence in the reference record: computational

Summary (from the reference record of this pathway):
Oil is a major carbon reserve in most plant seeds. Conversion of carbohydrates to oil is generally achieved by glycolysis I (from glucose 6-phosphate) and glycolysis IV. Pyruvate, the end product of glycolysis, is further decarboxylated to acetyl-CoA, the precursor for fatty acid and oil biosynthesis. However, in the process, one-third of carbon is lost as CO2. An elegant experiment recently reported by Schwender et. al.[PMID 15592419], illustrated the existence of a Rubisco shunt. Comparing to glycolysis, the Rubisco shunt results in an increase of carbon conversion efficiency, yielding 20% more acetyl-CoA with 40% less carbon loss. They further showed that in oilseed rape, the Rubisco shunt is responsible for the production of 37% -75% of phosphoglycerate in the developing embryo. There are three stages in the Rubisco shunt. Stage I is composed of the non-oxidative pentose phosphate pathway (in reverse direction of what is shown in pentose phosphate pathway (non-oxidative branch) I), where a series re-arrangement of carbon skeleton converts the six-carbon sugar fructose-6-phosphate to the five-carbon sugar ribulose-5-phosphate. Ribulose-5-phosphate is further converted to ribulose-1,5-bisphosphate. The net change is: 5 fructose-6-phosphate = 6 ribulose-1,5-bisphosphate Stage II is catalyzed by the carboxylase activity of Rubisco, which fixes one molecule CO2 with one molecule ribulose-1,5-bisphosphate yielding two molecules three-carbon phosphoglycerate. The net change is: 6 ribulose-1,5-bisphosphate + 6 CO2 = 12 phosphoglycerate In stage III, phosphoglycerate is converted to pyruvate via the later steps of glycolysis. Pyruvate is further metabolized to acetyl-CoA which fuels fatty acid biosynthesis (fatty acid biosynthesis initiation (type II) and seed oil (diacylglycerol and triacylglycerol biosynthesis) accumulation. The net change is: 12 phosphoglycerate = 12 acetyl-CoA + 12 CO2 Overall, the net carbon stoichiometry via Rubisco shunt is: 5 fructose-6-phosphate = 12 acetyl-CoA + 6 CO2 Comparing to glycolysis: 5 fructose-6-phosphate = 10 acetyl-CoA + 10 CO2 Thus Rubisco shunt allows the conversion of carbohydrate into 20% more acetyl-CoA than glycolysis, and has 40% less carbon loss as CO2. Note that there is no active Calvin-Benson-Bassham cycle following the Rubisco step in developing seeds. This allows the continuation of Rubisco shunt to stage III. The whole pathway is located in the plastid.
